Organism: Secale cereale
Source: MapMan bin assignment (PLAZA 5.0)

Platform subcomplex (3):
GWHGASIY025842, GWHGASIY003092, GWHGASIY033695

Arc lamp subcomplex (8):
GWHGASIY001075, GWHGASIY001184, GWHGASIY005294, GWHGASIY032519, GWHGASIY038301, GWHGASIY040403, GWHGASIY040657, GWHGASIY042721

Catalytic core subcomplex (5):
GWHGASIY003196, GWHGASIY029484, GWHGASIY021408, GWHGASIY009409, GWHGASIY038841

MapMan bin: Cell cycle organisation > mitosis and meiosis > metaphase to anaphase transition > Anaphase-Promoting Complex/Cyclosome (APC/C)-dependent ubiquitination > APC/C E3 ubiquitin protein ligase complex
Identifier: 13.3.3.1.1
Parent bin: Cell cycle organisation > mitosis and meiosis > metaphase to anaphase transition > Anaphase-Promoting Complex/Cyclosome (APC/C)-dependent ubiquitination
Child terms with annotated genes: Cell cycle organisation > mitosis and meiosis > metaphase to anaphase transition > Anaphase-Promoting Complex/Cyclosome (APC/C)-dependent ubiquitination > APC/C E3 ubiquitin protein ligase complex > platform subcomplex (3); Cell cycle organisation > mitosis and meiosis > metaphase to anaphase transition > Anaphase-Promoting Complex/Cyclosome (APC/C)-dependent ubiquitination > APC/C E3 ubiquitin protein ligase complex > arc lamp subcomplex (8); Cell cycle organisation > mitosis and meiosis > metaphase to anaphase transition > Anaphase-Promoting Complex/Cyclosome (APC/C)-dependent ubiquitination > APC/C E3 ubiquitin protein ligase complex > catalytic core subcomplex (5)
